A KEGG organism pathway
Organism: Lancefieldella parvula (Prokaryotes > Bacteria > Actinomycetota > Lancefieldella)
Genes are placed on KEGG's reference pathway by orthology. The organism may not use every step.

Reactions
(S)-3-Hydroxyhexadecanoyl-CoA <=> 3-Oxopalmitoyl-CoA. (S)-3-Hydroxyhexadecanoyl-CoA + NAD+ <=> 3-Oxopalmitoyl-CoA + NADH + H+ (R04737, EC 1.1.1.35). Catalysed by 3-hydroxyacyl-CoA dehydrogenase: Apar_0174.
(S)-3-Hydroxytetradecanoyl-CoA <=> 3-Oxotetradecanoyl-CoA. (S)-3-Hydroxytetradecanoyl-CoA + NAD+ <=> 3-Oxotetradecanoyl-CoA + NADH (R04739, EC 1.1.1.35). Catalysed by 3-hydroxyacyl-CoA dehydrogenase: Apar_0174.
(S)-3-Hydroxydodecanoyl-CoA <=> 3-Oxododecanoyl-CoA. (S)-3-Hydroxydodecanoyl-CoA + NAD+ <=> 3-Oxododecanoyl-CoA + NADH + H+ (R04741, EC 1.1.1.35). Catalysed by 3-hydroxyacyl-CoA dehydrogenase: Apar_0174.
(S)-Hydroxydecanoyl-CoA <=> 3-Oxodecanoyl-CoA. (S)-Hydroxydecanoyl-CoA + NAD+ <=> 3-Oxodecanoyl-CoA + NADH + H+ (R04743, EC 1.1.1.35). Catalysed by 3-hydroxyacyl-CoA dehydrogenase: Apar_0174.
(S)-3-Hydroxyoctanoyl-CoA <=> 3-Oxooctanoyl-CoA. (S)-3-Hydroxyoctanoyl-CoA + NAD+ <=> 3-Oxooctanoyl-CoA + NADH + H+ (R04745, EC 1.1.1.35). Catalysed by 3-hydroxyacyl-CoA dehydrogenase: Apar_0174.
(S)-Hydroxyhexanoyl-CoA <=> 3-Oxohexanoyl-CoA. (S)-Hydroxyhexanoyl-CoA + NAD+ <=> 3-Oxohexanoyl-CoA + NADH + H+ (R04748, EC 1.1.1.35). Catalysed by 3-hydroxyacyl-CoA dehydrogenase: Apar_0174.
(S)-3-Hydroxybutanoyl-CoA <=> Acetoacetyl-CoA. (S)-3-Hydroxybutanoyl-CoA + NAD+ <=> Acetoacetyl-CoA + NADH + H+ (R01975, EC 1.1.1.35). Catalysed by 3-hydroxyacyl-CoA dehydrogenase: Apar_0174.
Primary alcohol <=> Aldehyde. Primary alcohol + NAD+ <=> Aldehyde + NADH + H+ (R00623, EC 1.1.1.1). Catalysed by acetaldehyde dehydrogenase / alcohol dehydrogenase: Apar_0629.

Name of this pathway: Fatty acid degradation - Lancefieldella parvula
KEGG pathway apv00071
Class: Metabolism > Lipid metabolism
